S-adenosyl-L-methionine biosynthesis in Polynucleobacter arcticus

Class: Amino-acid biosynthesis. Proteins placed by automatic annotation (unreviewed entries).

Sub-pathway: S-adenosyl-L-methionine from L-methionine
Step 1 of 1: methionine adenosyltransferase (EC 2.5.1.6). Genes: metK (DN92_10220, A0A6M9PN96), metK (DN92_03505, A0A6M9PW40)
  L-methionine + ATP + H2O = S-adenosyl-L-methionine + phosphate + diphosphate [RHEA:21080]
